Organism: Paenibacillus oryzae. Proteins placed by automatic annotation (unreviewed entries).

Member: 3-hydroxyacyl-CoA dehydrogenase (EC 1.1.1.35). Genes: A7K91_02115 (A0A1A5Y9Y5)
  a (3S)-3-hydroxyacyl-CoA + NAD(+) = a 3-oxoacyl-CoA + NADH + H(+) [RHEA:22432]

Pathway: fatty acid beta-oxidation (lipid metabolism) in Paenibacillus oryzae.
